Carbohydrate-active enzymes of one genome, by CAZy family (locus or protein name [GenBank protein]).
Glycoside Hydrolases (GH) in 48 proteins; GlycosylTransferases (GT) in 48 proteins; Polysaccharide Lyases (PL) in 3 proteins; Carbohydrate Esterases (CE) in 9 proteins; Auxiliary Activitys (AA) in 1 proteins; Carbohydrate-Binding Modules (CBM) in 10 proteins

GH2
  LF887_07385 [UKB85435.1]
GH3
  LF887_14670 (BglX) [UKB82248.1]
  LF887_16120 [UKB82530.1]
  LF887_06260 [UKB85226.1]
  LF887_02360 [UKB84514.1]
  LF887_09700 [UKB85875.1]
GH5+CBM6
  LF887_14455 [UKB82207.1]
GH13
  LF887_17785 [UKB82850.1]
  LF887_07970 [UKB85544.1]
  LF887_19445 [UKB83165.1]
  LF887_20720 [UKB83411.1]
GH16
  LF887_09705 [UKB85876.1]
GH18
  LF887_00770 [UKB84215.1]
  LF887_00775 [UKB84216.1]
GH18+CE4+GT2
  LF887_05950 [UKB85165.1]
GH19
  LF887_07530 [UKB85464.1]
  LF887_06115 [UKB85198.1]
GH20
  LF887_07350 [UKB85428.1]
GH23
  LF887_05020 [UKB84996.1]
GH24
  LF887_15330 [UKB82376.1]
GH25
  LF887_19925 [UKB83258.1]
GH28
  LF887_13535 [UKB82027.1]
GH29
  LF887_09410 [UKB85818.1]
GH30
  LF887_09710 [UKB85877.1]
  LF887_09695 [UKB85874.1]
GH37
  LF887_19715 [UKB83218.1]
GH43
  LF887_02070 [UKB84462.1]
GH43+CBM91
  LF887_13525 [UKB82025.1]
GH65
  LF887_19430 [UKB83162.1]
GH73+CBM50+CBM50
  LF887_17840 [UKB82861.1]
GH92
  LF887_02435 [UKB84529.1]
  LF887_00785 [UKB84218.1]
  LF887_00760 [UKB84213.1]
  LF887_18325 [UKB82951.1]
GH97
  LF887_07960 [UKB85542.1]
GH99
  LF887_21105 [UKB83478.1]
GH105
  LF887_13520 [UKB82024.1]
GH109
  LF887_15990 [UKB82504.1]
GH125
  LF887_00765 [UKB84214.1]
GH130
  LF887_13755 [UKB82071.1]
  LF887_00755 [UKB84212.1]
GH144
  LF887_14680 [UKB82250.1]
GH171
  LF887_17670 [UKB82827.1]
GHnc
  LF887_02195 [UKB84486.1]
  LF887_03925 [UKB84795.1]
GT1
  LF887_02135 [UKB84474.1]
GT1+GT1
  LF887_16495 [UKB82604.1]
GT2
  LF887_12665 [UKB81864.1]
  LF887_12265 [UKB81787.1]
  LF887_15145 [UKB82340.1]
  LF887_01225 [UKB84303.1]
  LF887_10685 [UKB86065.1]
  LF887_21830 [UKB83613.1]
  LF887_00845 [UKB84228.1]
  LF887_19820 [UKB83237.1]
  LF887_21445 [UKB83543.1]
  LF887_04715 [UKB86364.1]
  LF887_01210 [UKB84300.1]
  LF887_21980 [UKB83642.1]
  LF887_21300 [UKB83514.1]
  LF887_05565 [UKB85093.1]
  LF887_01250 [UKB84308.1]
  LF887_06760 [UKB85321.1]
  LF887_18620 [UKB83006.1]
  LF887_01240 [UKB84306.1]
  LF887_23915 [UKB84007.1]
GT4
  LF887_12965 [UKB81922.1]
  LF887_01205 [UKB84299.1]
  LF887_01285 [UKB84315.1]
  LF887_23900 [UKB84004.1]
  LF887_10695 [UKB86067.1]
  LF887_22360 [UKB83716.1]
  LF887_02355 (BshA) [UKB84513.1]
  LF887_21435 [UKB83541.1]
  LF887_01180 [UKB84294.1]
  LF887_18630 [UKB83008.1]
  LF887_21440 [UKB83542.1]
  LF887_21430 [UKB83540.1]
GT5
  LF887_12700 [UKB81871.1]
  LF887_04085 (fragment) [UKB84824.1]
GT14
  LF887_15720 [UKB82450.1]
GT19
  LF887_21110 (LpxB) [UKB83479.1]
GT28
  LF887_23190 (MurG) [UKB83868.1]
GT30
  LF887_21310 [UKB83516.1]
GT35
  LF887_04020 (GlgP) [UKB84814.1]
GT51
  LF887_14860 (MtgA) [UKB82285.1]
  LF887_00405 [UKB84143.1]
GT119
  LF887_00490 (RodA) [UKB84160.1]
  LF887_23185 [UKB83867.1]
GT122
  LF887_21860 [UKB83618.1]
GTnc
  LF887_21450 [UKB83544.1]
  LF887_17505 [UKB82799.1]
PL1
  LF887_13560 [UKB82032.1]
PL7
  LF887_12855 [UKB81902.1]
PL10
  LF887_13565 (PelA) [UKB82033.1]
CE4
  LF887_21950 [UKB83636.1]
CE8
  LF887_13545 [UKB82029.1]
  LF887_13510 [UKB82022.1]
CE11
  LF887_18500 [UKB82984.1]
CE12
  LF887_13530 [UKB82026.1]
  LF887_13550 [UKB82030.1]
CE14
  LF887_21245 (Bshb1) [UKB83505.1]
AA10+CBM5+CBM5
  LF887_07885 [UKB85527.1]
CBM20+CBM20+GH77
  LF887_02290 [UKB84500.1]
CBM48+CEnc
  LF887_13440 [UKB82008.1]
CBM48+GH13
  LF887_12705 (GlgB) [UKB81872.1]
CBM50+CBM50+CBM50
  LF887_01355 [UKB84329.1]
CBM98+CBM48+GH13
  LF887_22565 [UKB83756.1]

Name of this entry: Chryseobacterium sp. MEBOG06.